# Citrate cycle (TCA cycle) - Corynebacterium variabile
KEGG pathway cva00020
Organism: Corynebacterium variabile (Prokaryotes > Bacteria > Actinomycetota > Corynebacterium)
Derived from the reference map by orthology, which does not show that the pathway is active here.
Class: Metabolism > Carbohydrate metabolism

Citrate cycle (TCA cycle, Krebs cycle) (module M00009, complete in this genome)
Step 1: Acetyl-CoA + Oxaloacetate <=> Citrate. Citrate + CoA <=> Acetyl-CoA + H2O + Oxaloacetate (R00351, EC 2.3.3.1). Catalysed by citrate synthase: gltA (CVAR_0632).
Step 2: Citrate <=> Isocitrate. Citrate <=> cis-Aconitate + H2O (R01325, EC 4.2.1.3). Catalysed by aconitate hydratase: acn (CVAR_1455). Then: Isocitrate <=> cis-Aconitate + H2O (R01900, EC 4.2.1.3). Catalysed by aconitate hydratase: acn. Alternatively: Citrate <=> Isocitrate (R01324, EC 4.2.1.3). Catalysed by aconitate hydratase: acn.
Step 3: Isocitrate => 2-Oxoglutarate. Isocitrate + NADP+ <=> Oxalosuccinate + NADPH + H+ (R01899, EC 1.1.1.42). Catalysed by isocitrate dehydrogenase: icd (CVAR_2249). Then: Oxalosuccinate <=> 2-Oxoglutarate + CO2 (R00268, EC 1.1.1.42). Catalysed by isocitrate dehydrogenase: icd. Alternatively: Isocitrate + NADP+ <=> 2-Oxoglutarate + CO2 + NADPH + H+ (R00267, EC 1.1.1.42). Catalysed by isocitrate dehydrogenase: icd.
Step 4: 2-Oxoglutarate + Enzyme N6-(lipoyl)lysine => [Dihydrolipoyllysine-residue succinyltransferase] S-succinyldihydrolipoyllysine. 2-Oxoglutarate + Thiamin diphosphate <=> 3-Carboxy-1-hydroxypropyl-ThPP + CO2 (R00621, EC 1.2.4.2). Catalysed by multifunctional 2-oxoglutarate metabolism enzyme: sucA (CVAR_1853). Then: 3-Carboxy-1-hydroxypropyl-ThPP + Enzyme N6-(lipoyl)lysine <=> [Dihydrolipoyllysine-residue succinyltransferase] S-succinyldihydrolipoyllysine + Thiamin diphosphate (R03316, EC 1.2.4.2). Catalysed by multifunctional 2-oxoglutarate metabolism enzyme: sucA. Alternatively: 2-Oxoglutarate + Enzyme N6-(lipoyl)lysine <=> [Dihydrolipoyllysine-residue succinyltransferase] S-succinyldihydrolipoyllysine + CO2 (R01700, EC 1.2.4.2). Catalysed by multifunctional 2-oxoglutarate metabolism enzyme: sucA.
Step 5: [Dihydrolipoyllysine-residue succinyltransferase] S-succinyldihydrolipoyllysine <=> Succinyl-CoA + Enzyme N6-(dihydrolipoyl)lysine. Succinyl-CoA + Enzyme N6-(dihydrolipoyl)lysine <=> CoA + [Dihydrolipoyllysine-residue succinyltransferase] S-succinyldihydrolipoyllysine (R02570, EC 2.3.1.61). Catalysed by multifunctional 2-oxoglutarate metabolism enzyme: sucA.
Step 6: Enzyme N6-(dihydrolipoyl)lysine <=> Enzyme N6-(lipoyl)lysine. Enzyme N6-(dihydrolipoyl)lysine + NAD+ <=> Enzyme N6-(lipoyl)lysine + NADH + H+ (R07618, EC 1.8.1.4). Catalysed by dihydrolipoyl dehydrogenase: phdD (CVAR_0939), lpd (CVAR_2769).
Step 7: Succinyl-CoA <=> Succinate. Succinyl-CoA + Acetate <=> Acetyl-CoA + Succinate (R10343, EC 2.8.3.18). Catalysed by succinyl-CoA:acetate CoA-transferase: cat2 (CVAR_0587), cat1 (CVAR_0586).
Step 8: Succinate <=> Fumarate. Quinone + Succinate <=> Hydroquinone + Fumarate (R02164, EC 1.3.5.1). Catalysed by succinate dehydrogenase flavoprotein subunit: sdhA (CVAR_2762); succinate dehydrogenase iron-sulfur subunit: sdhB (CVAR_2761); succinate dehydrogenase cytochrome b subunit: CVAR_2763.
Step 9: Fumarate <=> (S)-Malate. (S)-Malate <=> Fumarate + H2O (R01082, EC 4.2.1.2). Catalysed by fumarate hydratase, class II: fum (CVAR_1922).
Step 10: (S)-Malate => Oxaloacetate. (S)-Malate + NAD+ <=> Oxaloacetate + NADH + H+ (R00342, EC 1.1.1.37). Catalysed by malate dehydrogenase: mdh (CVAR_0899). Alternatively: (S)-Malate + Quinone <=> Oxaloacetate + Hydroquinone (R00361, EC 1.1.5.4). Catalysed by malate dehydrogenase (quinone): mqo (CVAR_1651).

Pyruvate oxidation, pyruvate => acetyl-CoA (module M00307, complete in this genome)
Step 1: Pyruvate + Thiamin diphosphate => 2-(alpha-Hydroxyethyl)thiamine diphosphate. Pyruvate + Thiamin diphosphate <=> 2-(alpha-Hydroxyethyl)thiamine diphosphate + CO2 (R00014, EC 1.2.4.1). Catalysed by pyruvate dehydrogenase E1 component subunit alpha: pdhA (CVAR_0936); pyruvate dehydrogenase E1 component subunit beta: pdhB (CVAR_0937); pyruvate dehydrogenase E1 component: aceE (CVAR_1084).
Step 2: 2-(alpha-Hydroxyethyl)thiamine diphosphate + Enzyme N6-(lipoyl)lysine <=> [Dihydrolipoyllysine-residue acetyltransferase] S-acetyldihydrolipoyllysine + Thiamin diphosphate (R03270, EC 1.2.4.1). Catalysed by pyruvate dehydrogenase E1 component subunit alpha: pdhA; pyruvate dehydrogenase E1 component subunit beta: pdhB; pyruvate dehydrogenase E1 component: aceE.
Step 3: [Dihydrolipoyllysine-residue acetyltransferase] S-acetyldihydrolipoyllysine <=> Acetyl-CoA + Enzyme N6-(dihydrolipoyl)lysine. Acetyl-CoA + Enzyme N6-(dihydrolipoyl)lysine <=> CoA + [Dihydrolipoyllysine-residue acetyltransferase] S-acetyldihydrolipoyllysine (R02569, EC 2.3.1.12). Catalysed by pyruvate dehydrogenase E2 component (dihydrolipoyllysine-residue acetyltransferase): phdC (CVAR_0938), sucB (CVAR_1123).
- Alternative to steps 1-3: Pyruvate => Acetyl-CoA. Pyruvate + CoA + NAD+ <=> Acetyl-CoA + CO2 + NADH + H+ (R00209, EC 1.2.1.104). Catalysed by pyruvate dehydrogenase E1 component subunit alpha: pdhA; pyruvate dehydrogenase E1 component subunit beta: pdhB; pyruvate dehydrogenase E1 component: aceE; dihydrolipoyl dehydrogenase: phdD, lpd; pyruvate dehydrogenase E2 component (dihydrolipoyllysine-residue acetyltransferase): phdC, sucB.
Step 4: Enzyme N6-(dihydrolipoyl)lysine <=> Enzyme N6-(lipoyl)lysine. Reaction R07618 (phdD, lpd), as in step 6 of module M00009.

Further reactions
- Oxaloacetate => Phosphoenolpyruvate. GTP + Oxaloacetate <=> GDP + Phosphoenolpyruvate + CO2 (R00431, EC 4.1.1.32). Catalysed by phosphoenolpyruvate carboxykinase (GTP): pck (CVAR_0267).
- Oxaloacetate => Phosphoenolpyruvate. ITP + Oxaloacetate <=> IDP + Phosphoenolpyruvate + CO2 (R00726, EC 4.1.1.32). Catalysed by phosphoenolpyruvate carboxykinase (GTP): pck.
- Pyruvate => Oxaloacetate. ATP + Pyruvate + HCO3- <=> ADP + Orthophosphate + Oxaloacetate (R00344, EC 6.4.1.1). Catalysed by pyruvate carboxylase: CVAR_0553.

Modules complete in this genome
- Citrate cycle, first carbon oxidation, oxaloacetate => 2-oxoglutarate (M00010)
- Citrate cycle, second carbon oxidation, 2-oxoglutarate => oxaloacetate (M00011)
- Gluconeogenesis, oxaloacetate => fructose-6P (M00003)
- Citrate cycle (TCA cycle, Krebs cycle) (M00009)
- Pyruvate oxidation, pyruvate => acetyl-CoA (M00307)
- Methylcitrate cycle (M00982)
